Thiamine metabolism - Histophilus somni 2336
KEGG pathway hsm00730
Organism: Histophilus somni 2336 (Prokaryotes > Bacteria > other Gammaproteobacteria > Histophilus)
Projected from a reference pathway through KEGG orthologs, so not all of it need apply to this organism.
Class: Metabolism > Metabolism of cofactors and vitamins

Reactions
Adenylyl-[sulfur-carrier protein] => Thiocarboxy-[sulfur-carrier protein]. [Enzyme]-S-sulfanylcysteine + Adenylyl-[sulfur-carrier protein] + Reduced acceptor <=> AMP + Thiocarboxy-[sulfur-carrier protein] + [Enzyme]-cysteine + Acceptor (R07461, EC 2.8.1.4). Catalysed by tRNA uracil 4-sulfurtransferase: HSM_1380.
Thiamin monophosphate => Thiamin diphosphate. ATP + Thiamin monophosphate <=> ADP + Thiamin diphosphate (R00617, EC 2.7.4.16). Catalysed by thiamine-monophosphate kinase: HSM_1301.
Thiamin monophosphate => Thiamine. Thiamin monophosphate + H2O <=> Thiamine + Orthophosphate (R02135, EC 3.1.3.100). Catalysed by ribosome biogenesis GTPase / thiamine phosphate phosphatase: HSM_1008.
Thiamin diphosphate => Thiamin monophosphate. Thiamin diphosphate + H2O <=> Thiamin monophosphate + Orthophosphate (R00615, EC 3.6.1.-). Catalysed by ribosome biogenesis GTPase / thiamine phosphate phosphatase: HSM_1008.
Thiamin diphosphate => Thiamin triphosphate. Thiamin diphosphate + ADP <=> Thiamin triphosphate + AMP (R11319, EC 2.7.4.3). Catalysed by adenylate kinase: HSM_0988.
D-Glyceraldehyde 3-phosphate + Pyruvate => 1-Deoxy-D-xylulose 5-phosphate. Pyruvate + D-Glyceraldehyde 3-phosphate <=> 1-Deoxy-D-xylulose 5-phosphate + CO2 (R05636, EC 2.2.1.7). Catalysed by 1-deoxy-D-xylulose-5-phosphate synthase: HSM_1383.
[Enzyme]-cysteine + L-Cysteine => [Enzyme]-S-sulfanylcysteine. [Enzyme]-cysteine + L-Cysteine <=> [Enzyme]-S-sulfanylcysteine + L-Alanine (R07460, EC 2.8.1.7). Catalysed by cysteine desulfurase: HSM_0154.
